Clusters of the STRING functional association network
Organism: Methanoculleus bourgensis MS2

Mixed, incl. Hemerythrin-like, and Protein of unknown function DUF2795: BN140_RS14360, BN140_RS01235, BN140_RS02810, BN140_RS02815, BN140_RS02820, BN140_RS02835, BN140_RS04655, BN140_RS13365, BN140_RS05135, BN140_1076, BN140_RS06670, BN140_RS08980, BN140_RS09340, BN140_RS13645, BN140_RS11310, BN140_RS11415, BN140_RS12280
Mixed, incl. Hemerythrin-like, and Alpha crystallin/Hsp20 domain: BN140_RS01235, BN140_RS02810, BN140_RS02815, BN140_RS02820, BN140_RS02835, BN140_RS04655, BN140_RS13365, BN140_RS05135, BN140_RS06670, BN140_RS08980, BN140_RS11415
Mixed, incl. Alpha crystallin/Hsp20 domain, and Acetyltransferase (GNAT) domain: BN140_RS02835, BN140_RS04655, BN140_RS05135, BN140_RS06670, BN140_RS08980, BN140_RS11415
Hemerythrin-like, and Protein of unknown function DUF2795: BN140_RS01235, BN140_RS02810, BN140_RS02815, BN140_RS02820, BN140_RS13365
Mixed, incl. Phosphotransferase enzyme family, and N-acetylneuraminate metabolic process: BN140_RS06925, BN140_RS06935, BN140_RS06940, BN140_RS06945, BN140_RS06950
Mixed, incl. AI-2E family transporter, and LURP-one-related: BN140_RS01805, BN140_RS01810, BN140_RS01990, BN140_RS03525, BN140_RS03530, BN140_RS03545, BN140_RS03560, BN140_RS05545, BN140_RS12060, BN140_RS13210, BN140_RS13215, BN140_RS13220, BN140_RS12670, BN140_RS12675, BN140_RS12680, BN140_RS12685, BN140_RS12690, BN140_RS12710, BN140_RS12715, BN140_RS12725, BN140_RS12730, BN140_RS12735
Mixed, incl. LURP-one-related, and SHOCT domain: BN140_RS01805, BN140_RS01810, BN140_RS01990, BN140_RS03525, BN140_RS03530, BN140_RS03545, BN140_RS03560, BN140_RS05545, BN140_RS12060, BN140_RS12710, BN140_RS12715, BN140_RS12725, BN140_RS12730, BN140_RS12735
Mixed, incl. SHOCT domain, and LURP-one-related: BN140_RS01990, BN140_RS03525, BN140_RS03530, BN140_RS03545, BN140_RS03560
Mixed, incl. LURP-one-related, and Short repeat of unknown function (DUF308): BN140_RS12710, BN140_RS12715, BN140_RS12725, BN140_RS12730, BN140_RS12735
Mixed, incl. AI-2E family transporter, and Sulfate transport: BN140_RS13220, BN140_RS12670, BN140_RS12675, BN140_RS12680, BN140_RS12685, BN140_RS12690
Mixed, incl. SnoaL-like domain, and Phosphate-starvation-induced PsiE-like: mntP, xylE, BN140_RS03540, BN140_RS09220, BN140_RS11975, BN140_RS11980
Mixed, incl. Transcription termination, and Translation initiation factor activity: BN140_RS01420, BN140_RS01425, BN140_RS01470, BN140_RS01475, nusA
Mixed, incl. Protein of unknown function (DUF1538), and Acetyltransferase (GNAT) family: BN140_RS05655, BN140_RS05660, BN140_RS05665, BN140_RS05670, BN140_RS05675, BN140_RS05680
Mostly uncharacterized, incl. Ferritin-like, and Coenzyme F420 binding: BN140_RS00080, BN140_RS00085, BN140_RS00705, BN140_RS00710, BN140_RS00715, BN140_RS00720, BN140_RS00725, BN140_RS00730, BN140_RS02540, BN140_RS02545, BN140_RS02550, BN140_RS02555, BN140_RS03285, BN140_RS03290, BN140_RS13055, BN140_0803, BN140_RS04805, BN140_RS04810, BN140_RS04885, BN140_RS05145, BN140_RS14195, BN140_RS05150, BN140_RS05155, BN140_RS05160, BN140_RS14610, BN140_RS05265, BN140_RS13075, BN140_RS05275, BN140_RS05420, speH, BN140_RS09115, BN140_RS09120, BN140_RS14735, BN140_RS09885, BN140_1980, BN140_2077, BN140_RS10350, BN140_RS10355, BN140_RS10360, BN140_RS10370, BN140_RS10375, BN140_RS10780, BN140_RS11595, BN140_RS12240, BN140_RS12245, BN140_RS12250, BN140_RS12830, BN140_RS13740, BN140_3026
Mostly uncharacterized, incl. Ferritin-like, and Coenzyme F420 binding: BN140_RS00080, BN140_RS00085, BN140_RS00705, BN140_RS00710, BN140_RS00715, BN140_RS00720, BN140_RS00725, BN140_RS00730, BN140_RS02540, BN140_RS02545, BN140_RS02550, BN140_RS02555, BN140_RS13055, BN140_0803, BN140_RS04805, BN140_RS04810, BN140_RS04885, BN140_RS05145, BN140_RS14195, BN140_RS05150, BN140_RS05155, BN140_RS05160, BN140_RS05420, speH, BN140_RS09115, BN140_RS09120, BN140_RS14735, BN140_RS09885, BN140_1980, BN140_2077, BN140_RS10350, BN140_RS10355, BN140_RS10360, BN140_RS10370, BN140_RS10375, BN140_RS10780, BN140_RS11595, BN140_RS12240, BN140_RS12245, BN140_RS12250, BN140_RS12830, BN140_RS13740, BN140_3026
Mostly uncharacterized, incl. Ferritin-like, and Coenzyme F420 binding: BN140_RS00080, BN140_RS00085, BN140_RS00705, BN140_RS00710, BN140_RS00715, BN140_RS00720, BN140_RS00725, BN140_RS00730, BN140_RS02540, BN140_RS02545, BN140_RS02550, BN140_RS02555, BN140_RS13055, BN140_0803, BN140_RS04805, BN140_RS04810, BN140_RS04885, BN140_RS05420, speH, BN140_RS09115, BN140_RS09120, BN140_RS14735, BN140_RS09885, BN140_1980, BN140_2077, BN140_RS10350, BN140_RS10355, BN140_RS10360, BN140_RS10370, BN140_RS10375, BN140_RS10780, BN140_RS11595, BN140_RS12240, BN140_RS12245, BN140_RS12250, BN140_RS12830, BN140_RS13740
Mostly uncharacterized, incl. Ferritin-like, and Coenzyme F420 binding: BN140_RS00080, BN140_RS00085, BN140_RS00705, BN140_RS00710, BN140_RS00715, BN140_RS00720, BN140_RS00725, BN140_RS00730, BN140_RS02540, BN140_RS02545, BN140_RS02550, BN140_RS02555, BN140_RS13055, BN140_0803, BN140_RS04805, BN140_RS04810, BN140_RS04885, BN140_RS05420, speH, BN140_RS09115, BN140_RS09120, BN140_RS14735, BN140_RS09885, BN140_1980, BN140_RS10780, BN140_RS11595, BN140_RS12240, BN140_RS12245, BN140_RS12250, BN140_RS12830, BN140_RS13740
Mostly uncharacterized, incl. MM3350-like superfamily, and Diacylglycerol kinase activity: BN140_RS00080, BN140_RS00085, BN140_RS13055, BN140_0803, BN140_RS04805, BN140_RS04810, BN140_RS04885, BN140_RS05420, BN140_RS09115, BN140_RS09120, BN140_RS14735, BN140_RS09885, BN140_1980, BN140_RS12240, BN140_RS12245, BN140_RS12250
Mostly uncharacterized, incl. Diacylglycerol kinase activity, and Transposase, IS4-like: BN140_RS00080, BN140_RS00085, BN140_RS04805, BN140_RS04810, BN140_RS04885, BN140_RS05420, BN140_RS09115, BN140_RS09120, BN140_RS14735, BN140_RS09885, BN140_1980
Mixed, incl. Transposase, IS4-like, and Armadillo-type fold: BN140_RS00080, BN140_RS00085, BN140_RS04805, BN140_RS04810, BN140_RS04885, BN140_RS05420
Mixed, incl. MM3350-like superfamily, and P-loop containing nucleoside triphosphate hydrolase: BN140_RS13055, BN140_0803, BN140_RS12240, BN140_RS12245, BN140_RS12250
Mixed, incl. Ferritin-like, and Coenzyme F420 binding: BN140_RS00705, BN140_RS00710, BN140_RS00715, BN140_RS00720, BN140_RS00725, BN140_RS00730, BN140_RS02540, BN140_RS02545, BN140_RS02550, BN140_RS02555, speH, BN140_RS10780, BN140_RS11595, BN140_RS12830, BN140_RS13740
Mixed, incl. Ferritin-like, and UMP kinase activity: BN140_RS02545, BN140_RS02550, BN140_RS02555, speH, BN140_RS10780, BN140_RS11595
Mixed, incl. Coenzyme F420 binding, and Mrp, conserved site: BN140_RS00705, BN140_RS00710, BN140_RS00715, BN140_RS00720, BN140_RS00725, BN140_RS00730
Mixed, incl. P-loop containing nucleoside triphosphate hydrolase: BN140_RS10350, BN140_RS10355, BN140_RS10360, BN140_RS10370, BN140_RS10375
Mixed, incl. P-loop containing nucleoside triphosphate hydrolase: BN140_RS14195, BN140_RS05150, BN140_RS05155, BN140_RS05160, BN140_3026
Mixed, incl. Dockerin domain, and Endonuclease: dinD, BN140_RS01625, nfi, BN140_RS01965, BN140_RS14310, BN140_RS05245, BN140_RS05860, mttC, hemE, BN140_RS13100, BN140_RS06085, BN140_RS14205, BN140_RS13435, BN140_RS06090, BN140_RS06550, BN140_RS08240, BN140_RS08245, BN140_RS08250, BN140_RS08255, BN140_RS13155, BN140_RS10635, BN140_RS14680, BN140_RS14550, BN140_RS11420, BN140_RS12835, BN140_RS12840, BN140_3031, BN140_3056, BN140_3057
Mostly uncharacterized, incl. Core-binding (CB) domain, and Iron-sulpphur binding domain in DNA-(apurinic or apyrimidinic site) lyase (subfamily of ENDO3): nfi, BN140_RS14310, BN140_RS05245, mttC, hemE, BN140_RS13100, BN140_RS06085, BN140_RS14205, BN140_RS13435, BN140_RS06090, BN140_RS06550, BN140_RS12835, BN140_RS12840, BN140_3031
Mixed, incl. Core-binding (CB) domain, and Cobalamin binding: mttC, hemE, BN140_RS13100, BN140_RS06085, BN140_RS14205, BN140_RS13435, BN140_RS06090, BN140_3031
Aminoacyl-tRNA biosynthesis: ileS, metG, leuS, valS, serS, gatD, gatE, glyS, aspC1, pheT, pheS, trpS, BN140_RS11610, gatB, gatA, gatC, lysS, tyrS, argS
Mixed, incl. Domain of unknown function DUF2179, and Protein of unknown function DUF3467: dinD, BN140_RS01625, BN140_RS01965, BN140_RS05860, BN140_RS14550, BN140_RS11420, BN140_3057
tRNA aminoacylation for protein translation: ileS, metG, leuS, valS, serS, glyS, pheT, pheS, trpS, lysS, tyrS, argS
Mixed, incl. ABC-type glycine betaine transport system, substrate-binding domain, and Chloride transport: BN140_RS13235, BN140_RS01355, BN140_RS01360, BN140_RS01365, BN140_RS14475, BN140_0273, BN140_RS04105, BN140_RS04110, BN140_RS04720, BN140_RS09615, BN140_RS09620, BN140_RS09625, BN140_RS09630, BN140_RS12065, BN140_RS13665, BN140_RS12070, BN140_3045
Mixed, incl. Chloride transport, and PUA-like superfamily: BN140_RS13235, BN140_RS01355, BN140_RS01360, BN140_RS01365, BN140_RS14475, BN140_0273, BN140_RS04105, BN140_RS04110, BN140_RS04720, BN140_RS12065, BN140_RS13665, BN140_RS12070
Mixed, incl. PUA-like superfamily, and Methyltransferase domain: BN140_RS13235, BN140_RS04105, BN140_RS04110, BN140_RS04720, BN140_RS12065, BN140_RS13665, BN140_RS12070
Chloride transport, and Putative zinc- or iron-chelating domain: BN140_RS01355, BN140_RS01360, BN140_RS01365, BN140_RS14475, BN140_0273
Aminoacyl-tRNA synthetase, class Ia, anticodon-binding: ileS, metG, leuS, valS, lysS, argS
ABC-type glycine betaine transport system, substrate-binding domain, and Organic cation transport: BN140_RS09615, BN140_RS09620, BN140_RS09625, BN140_RS09630, BN140_3045
Mixed, incl. Signal peptide processing, and Heat shock protein DnaJ, cysteine-rich domain superfamily: BN140_RS04280, BN140_RS04285, BN140_RS04290, BN140_RS13815, BN140_3021
Mixed, incl. Cupredoxin, and SHOCT domain: BN140_RS05945, BN140_RS05950, BN140_RS06045, BN140_RS10235, BN140_RS10240, BN140_RS13145, BN140_2256, exaA, BN140_RS13640, BN140_RS11220, BN140_RS11705, BN140_RS12125, BN140_RS12130
